Nucleotide salvage pathway in Anaerobacillus macyae DSM 16346
Subsystem of AGORA2 Anaerobacillus macyae DSM 16346, a genome-scale metabolic model of Anaerobacillus macyae DSM 16346, version 2.01. It holds 4 reactions and 4 genes.

reaction | equation | compartment | EC | gene rule | PMID
ADPT: Adenine Phosphoribosyltransferase | Adenine + 5-Phospho-alpha-D-ribose 1-diphosphate → AMP + Diphosphate | cytosol | 2.4.2.7, 2.4.2.8 | AB986_RS17045 | -
GUAPRT: Guanine Phosphoribosyltransferase | Guanine + 5-Phospho-alpha-D-ribose 1-diphosphate → GMP + Diphosphate | cytosol | 2.4.2.22, 2.4.2.7, 2.4.2.8 | AB986_RS19920 | -
HXPRT: Hypoxanthine Phosphoribosyltransferase (Hypoxanthine) | Hypoxanthine + 5-Phospho-alpha-D-ribose 1-diphosphate → IMP + Diphosphate | cytosol | 2.4.2.8 | AB986_RS19920 | -
UPPRT: uracil phosphoribosyltransferase | 5-Phospho-alpha-D-ribose 1-diphosphate + uracil → Diphosphate + UMP | cytosol | 2.4.2.9 | AB986_RS05580 and (AB986_RS05580 or AB986_RS11835) | -